RNA degradation - Candidatus Sumerlaea chitinivorans
KEGG pathway schv03018
Organism: Candidatus Sumerlaea chitinivorans (Prokaryotes > Bacteria > Bacteria incertae sedis > Sumerlaea)
Genes are placed on KEGG's reference pathway by orthology. The organism may not use every step.
Class: Genetic Information Processing > Folding, sorting and degradation

## Genes
BRCON_0878: `6-phosphofructokinase [K00850; EC 2.7.1.11]
BRCON_0030: Polyribonucleotide nucleotidyltransferase [K00962; EC 2.7.7.8]
BRCON_0965: Enolase [K01689; EC 4.2.1.11]
BRCON_1134: transcription termination factor Rho [K03628]
BRCON_0831: RNA-binding protein Hfq [K03666]
BRCON_0761: Chaperone protein DnaK [K04043]
BRCON_1999: Chaperone protein DnaK [K04043]
BRCON_1389: Heat shock protein 60 family chaperone GroEL [K04077; EC 5.6.1.7]
BRCON_1738: ATP-dependent RNA helicase [K05592; EC 5.6.2.7]
BRCON_0107: 3'-to-5' exoribonuclease RNase R [K12573; EC 3.1.13.1]
BRCON_2210: ribonuclease J [K12574; EC 3.1.-.-]
BRCON_2880: ribonucrease Y [K18682; EC 3.1.-.-]
